GMP biosynthesis in Papilio machaon

Class: Purine metabolism. Proteins placed by automatic annotation (unreviewed entries).

Other members. Genes: RR48_01405 (A0A0N1IEQ3)
